A KEGG organism pathway
Organism: Candidatus Puniceispirillum marinum (Prokaryotes > Bacteria > Alphaproteobacteria > Puniceispirillum)
Derived from the reference map by orthology, which does not show that the pathway is active here.
Only part of this genome's gene assignments is listed here.

## Reactions
* Acetyl-CoA <=> Acetyl phosphate. Acetyl-CoA + Orthophosphate <=> CoA + Acetyl phosphate (R00230, EC 2.3.1.8). Catalysed by phosphate acetyltransferase: SAR116_2025.
* Sulfoacetaldehyde => Acetyl phosphate + Sulfite. Sulfoacetaldehyde + Orthophosphate <=> Acetyl phosphate + Sulfite (R05651, EC 2.3.3.15). Catalysed by sulfoacetaldehyde acetyltransferase: SAR116_1367.
* Taurine => 5-L-Glutamyl-taurine. (5-L-Glutamyl)-peptide + Taurine <=> Peptide + 5-L-Glutamyl-taurine (R01687, EC 2.3.2.2). Catalysed by gamma-glutamyltranspeptidase / glutathione hydrolase: SAR116_1348.
* L-Alanine <=> Pyruvate. L-Alanine + NAD+ + H2O <=> Pyruvate + Ammonia + NADH + H+ (R00396, EC 1.4.1.1). Catalysed by alanine dehydrogenase: SAR116_2542.

This pathway is Taurine and hypotaurine metabolism - Candidatus Puniceispirillum marinum.
KEGG pathway apb00430
Class: Metabolism > Metabolism of other amino acids
